Galactose metabolism in Lentibacillus persicus

Class: Carbohydrate metabolism. Proteins placed by automatic annotation (unreviewed entries).

Member: UDP-glucose 4-epimerase (EC 5.1.3.2). Genes: SAMN05216238_10388 (A0A1I1U9E5)
  UDP-alpha-D-glucose = UDP-alpha-D-galactose [RHEA:22168]
